Organism: Fluviispira sanaruensis. Proteins placed by automatic annotation (unreviewed entries).

Sub-pathway: protein N(6)-(lipoyl)lysine from octanoyl-[acyl-carrier-protein]
Step 1 of 2: lipoyl(octanoyl) transferase (EC 2.3.1.181). Genes: JCM31447_11020 (A0A4P2VIV3)
  octanoyl-[ACP] + L-lysyl-[protein] = N(6)-octanoyl-L-lysyl-[protein] + holo-[ACP] + H(+) [RHEA:17665]
Step 2 of 2: lipoyl synthase (EC 2.8.1.8). Genes: lipA (JCM31447_08910, A0A4P2VL43)
  [[Fe-S] cluster scaffold protein carrying a second [4Fe-4S](2+) cluster] + N(6)-octanoyl-L-lysyl-[protein] + 2 oxidized [2Fe-2S]-[ferredoxin] + 2 S-adenosyl-L-methionine + 4 H(+) = [[Fe-S] cluster scaffold protein] + N(6)-[(R)-dihydrolipoyl]-L-lysyl-[protein] + 4 Fe(3+) + 2 hydrogen sulfide + 2 5'-deoxyadenosine + 2 L-methionine + 2 reduced [2Fe-2S]-[ferredoxin] [RHEA:16585]

Pathway: protein lipoylation via endogenous pathway (protein modification) in Fluviispira sanaruensis.
